Starch and sucrose metabolism - Staphylothermus marinus
KEGG pathway smr00500
Organism: Staphylothermus marinus (Prokaryotes > Archaea > Thermoproteota > Staphylothermus)
Genes are placed on KEGG's reference pathway by orthology. The organism may not use every step.
Class: Metabolism > Carbohydrate metabolism

Glycogen degradation, glycogen => glucose-6P (module M00855, partly present)
Step 1: Starch => D-Glucose 1-phosphate. Starch + Orthophosphate <=> Amylose + D-Glucose 1-phosphate (R02111, EC 2.4.1.1). Catalysed by glycogen phosphorylase: Smar_0246; 4-alpha-glucanotransferase: Smar_1392.
Step 2: D-Glucose 1-phosphate <=> D-Glucose 6-phosphate (R08639, EC 5.4.2.2). Catalysed by phosphomannomutase / phosphoglucomutase: Smar_1286.

Further reactions
* ADP-glucose => Amylose. ADP-glucose + Amylose <=> ADP + Amylose (R02421, EC 2.4.1.21). Catalysed by starch synthase: Smar_1393.
* D-Glucose => D-Glucose 6-phosphate. ATP + D-Glucose <=> ADP + D-Glucose 6-phosphate (R00299, EC 2.7.1.2). Catalysed by glucokinase: Smar_1514.
* D-Glucose + ADP-glucose => alpha,alpha-Trehalose. ADP-glucose + D-Glucose <=> alpha,alpha-Trehalose + ADP (R08946, EC 2.4.1.245). Catalysed by trehalose synthase: Smar_0085.
* D-Glucose + UDP-glucose => alpha,alpha-Trehalose. UDP-glucose + D-Glucose <=> alpha,alpha-Trehalose + UDP (R11306, EC 2.4.1.245). Catalysed by trehalose synthase: Smar_0085.
* D-Glucose 6-phosphate <=> D-Fructose 6-phosphate (R00771, EC 5.3.1.9). Catalysed by glucose/mannose-6-phosphate isomerase: Smar_1156.
* Cellobiose => D-Glucose. Cellobiose + H2O <=> 2 D-Glucose (R00306, EC 3.2.1.21). Catalysed by beta-glucosidase: Smar_1391.
* Cellodextrin => Cellobiose + D-Glucose. Cellodextrin + (n-2) H2O <=> (n-2) D-Glucose + Cellobiose (R02887, EC 3.2.1.21). Catalysed by beta-glucosidase: Smar_1391.
* Starch <=> Dextrin + Maltose (R02112, EC 3.2.1.1, 3.2.1.133). Catalysed by cyclomaltodextrinase / maltogenic alpha-amylase / neopullulanase: Smar_0613; alpha-amylase: Smar_1389.
* Maltose => D-Glucose + Amylose. Amylose + n D-Glucose <=> n Maltose (R05196, EC 2.4.1.25). Catalysed by 4-alpha-glucanotransferase: Smar_1392.
* Maltose => alpha-Maltose 1-phosphate. ATP + Maltose <=> ADP + alpha-Maltose 1-phosphate (R09945, EC 2.7.1.175). Catalysed by maltokinase: Smar_1388.
* Cyclomaltodextrin => Maltodextrin. Cyclomaltodextrin + H2O <=> Maltodextrin (R03122, EC 3.2.1.54). Catalysed by cyclomaltodextrinase / maltogenic alpha-amylase / neopullulanase: Smar_0613.
* Maltodextrin => Maltose. Maltodextrin + H2O <=> Maltose (R11262, EC 3.2.1.1, 3.2.1.133). Catalysed by cyclomaltodextrinase / maltogenic alpha-amylase / neopullulanase: Smar_0613; alpha-amylase: Smar_1389.
* beta-D-Glucoside => D-Glucose. beta-D-Glucoside + H2O <=> D-Glucose + ROH (R03527, EC 3.2.1.21). Catalysed by beta-glucosidase: Smar_1391.
